Pathway: Flagellar assembly - Ruminococcus champanellensis
KEGG pathway rch02040
Organism: Ruminococcus champanellensis (Prokaryotes > Bacteria > Clostridia > Ruminococcus)
The steps and any description are KEGG's general ones. This genome's genes are matched to them by orthology.
Only part of this genome's gene assignments is listed here.
Class: Cellular Processes > Cell motility

[Genes]
* RUM_00570: RNA polymerase primary sigma factor [K03086]
